Organism: Duncaniella sp. C9, genome GCF_004803935.1 (Bacteroidota); 2 of 17 orthologous groups of one pathway present.

- Ycf3, Photosystem I assembly protein Ycf3, contains TPR repeats (COG5713): E7745_RS10240 (WP_136408781.1, 260 aa)
- Ycf37, Photosystem I assembly protein Ycf37, contains TPR repeats (COG5714): E7745_RS01465 (WP_123397972.1, 582 aa)
Not found in this genome: PsaA (COG5701), PsaB (COG5702), PsaC (COG5703), PsaD (COG5704), PsaE (COG5705), PsaF (COG5706), PsaI (COG5707), PsaJ (COG5708), PsaK (COG5709), PsaL (COG5710), PsaM (COG5711), Ycf4 (COG5712), Ycf33 (COG5715), LHCA5 (COG5743), PsaX (COG5745)

Pathway or system: Photosystem I.
